Drug metabolism in Acinetobacter pittii WC 136
Subsystem of AGORA2 Acinetobacter pittii WC 136, a genome-scale metabolic model of Acinetobacter pittii WC 136, version 2.01. It holds 7 reactions and 2 genes.

reaction | equation | compartment | EC | gene rule | PMID
Glycerone Phosphate Phosphohydrolase (Fostamatinib), periplasmatic | O2 [periplasm] + R788 (Fostamatinib) [periplasm] => CO2 [periplasm] + H+ [cytosol] + phosphate [cytosol] + R406 [periplasm] | several | - | - | -
Chloramphenicol Microbiota nitroreduction | Chloramphenicol + H+ + NADPH <=> H2O + NADP+ + Nitrosochloramphenicol | cytosol | - | 903916.3.1363.peg or 903916.3.3909.peg | -
Cytochrome Cbb3 oxidase (Ubiquinol), periplasmatic | 4 H+ [cytosol] + 0.5 O2 [cytosol] + Ubiquinol-8 [cytosol] => H2O [cytosol] + 4 H+ [periplasm] + Ubiquinone-8 [cytosol] | several | - | - | -
Clonazepam Microbiota nitroreduction | Clonazepam + 3 H+ + 3 NADPH <=> 7-Aminoclonazepam + 2 H2O + 3 NADP+ | cytosol | - | 903916.3.1363.peg or 903916.3.3909.peg | -
H+/K+ Gastric/Non-Gastric P-ATPase And ABC ATPase, periplasmatic | ATP [cytosol] + H2O [cytosol] + potassium [periplasm] => ADP [cytosol] + H+ [periplasm] + potassium [cytosol] + phosphate [cytosol] | several | 3.6.3.10, 3.6.3.12 | - | -
Nitrazepam Microbiota nitroreduction | 3 H+ + 3 NADPH + Nitrazepam, Benzalin, Neozepam <=> 7-Amino Nitrozepam + 2 H2O + 3 NADP+ | cytosol | - | 903916.3.1363.peg or 903916.3.3909.peg | -
NAD(P) transhydrogenase, periplasmatic | 2 H+ [periplasm] + NADH [cytosol] + NADP+ [cytosol] => 2 H+ [cytosol] + NAD+ [cytosol] + NADPH [cytosol] | several | 1.6.1.1 | - | -